7-cyano-7-deazaguanine biosynthesis in Aquimarina algicola

Class: Purine metabolism. Proteins placed by automatic annotation (unreviewed entries).

Member: 6-carboxytetrahydropterin synthase (EC 4.1.2.50). Genes: FHK87_15665 (A0A504JC55), FHK87_09455 (A0A504JLX3)
  7,8-dihydroneopterin 3'-triphosphate + H2O = 6-carboxy-5,6,7,8-tetrahydropterin + triphosphate + acetaldehyde + 2 H(+) [RHEA:27966]
Member: 7-carboxy-7-deazaguanine synthase (EC 4.3.99.3). Genes: queE (FHK87_24240, A0A504IZY6)
  6-carboxy-5,6,7,8-tetrahydropterin + H(+) = 7-carboxy-7-carbaguanine + NH4(+) [RHEA:27974]
